Alanine and Aspartate Metabolism in Desulfatiglans anilini DSM 4660
Subsystem of EMBL GEMs Desulfatiglans anilini DSM 4660, a genome-scale metabolic model of Desulfatiglans anilini DSM 4660. It holds 7 reactions and 16 genes.
The model file names no subsystems; reactions are grouped by the subsystem or pathway that their identifiers have in BiGG, VMH, KEGG or MetaCyc, so a group may be only a fragment of its pathway.

1. Alanine racemase, EC 5.1.1.1
   L-Alanine <-> D-Alanine  (cytosol)
   Genes: WP_084516731.1

2. L-alanine transaminase, EC 2.6.1.2
   2-Oxoglutarate + L-Alanine <-> L-Glutamate + Pyruvate  (cytosol)
   Genes: WP_028320729.1 or WP_028322970.1

3. Aspartate transaminase, EC 2.6.1.1
   2-Oxoglutarate + L-Aspartate <-> L-Glutamate + Oxaloacetate  (cytosol)
   Genes: WP_028320091.1 or WP_028320983.1 or WP_028321431.1 or WP_051184344.1

4. Aspartate semialdehyde dehydrogenase  irreversible, EC 1.2.1.11
   4-Phospho-L-aspartate + H+ + NADPH -> L-Aspartate 4-semialdehyde + NADP+ + Phosphate  (cytosol)
   Genes: WP_028320904.1

5. Asparagine synthase (glutamine-hydrolysing), EC 6.3.5.4
   L-Aspartate + ATP + L-Glutamine + H2O -> AMP + L-Asparagine + L-Glutamate + H+ + Diphosphate  (cytosol)
   Genes: WP_028320469.1 or WP_028321394.1 or WP_028323051.1 or WP_084516970.1 or WP_084517138.1 or WP_084517461.1

6. Asparagine synthetase, EC 6.3.1.1
   L-Aspartate + ATP + Ammonium -> AMP + L-Asparagine + H+ + Diphosphate  (cytosol)
   Genes: WP_028322146.1

7. L-aspartate oxidase, EC 1.4.3.2
   L-Aspartate + H2O + O2 -> Hydrogen peroxide + Ammonium + Oxaloacetate  (cytosol)
   Genes: WP_051185225.1

Genes: WP_084516731.1, WP_028320729.1, WP_028322970.1, WP_028320904.1, WP_028320469.1, WP_028321394.1, WP_028323051.1, WP_084516970.1, WP_084517138.1, WP_084517461.1, WP_028322146.1, WP_051185225.1, WP_028320091.1, WP_028320983.1, WP_028321431.1, WP_051184344.1